Nostoc cf. commune SO-36
========================

Carbohydrate-active enzymes of this genome, by CAZy family (locus or protein name [GenBank protein]).
Taxonomy ID: 449208
Lineage: cellular organisms; Bacteria; Bacillati; Cyanobacteriota/Melainabacteria group; Cyanobacteriota; Cyanophyceae; Nostocales; Nostocaceae; Nostoc; Nostoc commune
Glycoside Hydrolases (GH) in 41 proteins; GlycosylTransferases (GT) in 110 proteins; Polysaccharide Lyases (PL) in 4 proteins; Carbohydrate Esterases (CE) in 5 proteins; Carbohydrate-Binding Modules (CBM) in 8 proteins

GH1 (1): ANSO36C_34510 [BDI17649.1]
GH2 (2): ANSO36C_34390 [BDI17637.1]; ANSO36C_62370 [BDI20435.1]
GH3 (1): ANSO36C_11090 [BDI15307.1]
GH13 (5): ANSO36C_61990 [BDI20397.1]; ANSO36C_13660 [BDI15564.1]; ANSO36C_01920 (fragment) [BDI14390.1]; ANSO36C_01910 (fragment) [BDI14389.1]; ANSO36C_03870 (fragment) [BDI14585.1]
GH13+CBM20 (1): ANSO36C_41100 [BDI18308.1]
GH15 (2): ANSO36C_54610 (fragment) [BDI19659.1]; ANSO36C_54600 (fragment) [BDI19658.1]
GH23 (1): ANSO36C_52550 [BDI19453.1]
GH29 (1): ANSO36C_65090 [BDI20707.1]
GH31 (2): ANSO36C_52720 (fragment) [BDI19470.1]; ANSO36C_52710 (fragment) [BDI19469.1]
GH37 (1): ANSO36C_13650 [BDI15563.1]
GH38 (1): ANSO36C_48680 [BDI19066.1]
GH43 (1): ANSO36C_34540 [BDI17652.1]
GH57 (3): ANSO36C_06750 [BDI14873.1]; ANSO36C_15770 [BDI15775.1]; ANSO36C_15650 [BDI15763.1]
GH73 (1): ANSO36C_04300 [BDI14628.1]
GH77 (1): ANSO36C_31250 [BDI17323.1]
GH100 (2): ANSO36C_57110 [BDI19909.1]; ANSO36C_55340 [BDI19732.1]
GH102 (2): ANSO36C_46590 [BDI18857.1]; ANSO36C_33240 [BDI17522.1]
GH104 (1): ANSO36C_31820 [BDI17380.1]
GH116 (1): ANSO36C_15540 [BDI15752.1]
GH133 (3): ANSO36C_62220 (fragment) [BDI20420.1]; ANSO36C_62230 (fragment) [BDI20421.1]; ANSO36C_62150 [BDI20413.1]
GHnc (4): ANSO36C_37830 [BDI17981.1]; ANSO36C_56690 [BDI19867.1]; ANSO36C_26080 [BDI16806.1]; ANSO36C_12710 [BDI15469.1]
GT1 (5): ANSO36C_45930 [BDI18791.1]; ANSO36C_43020 (fragment) [BDI18500.1]; ANSO36C_43030 (fragment) [BDI18501.1]; ANSO36C_12060 [BDI15404.1]; ANSO36C_21440 (RedA) (fragment) [BDI16342.1]
GT2 (36): ANSO36C_34840 [BDI17682.1]; ANSO36C_50270 (fragment) [BDI19225.1]; ANSO36C_34630 [BDI17661.1]; ANSO36C_58620 (fragment) [BDI20060.1]; ANSO36C_34030 [BDI17601.1]; ANSO36C_50460 [BDI19244.1]; ANSO36C_58630 (fragment) [BDI20061.1]; ANSO36C_58470 (WcaA) [BDI20045.1]; ANSO36C_44370 [BDI18635.1]; ANSO36C_37940 [BDI17992.1]; ANSO36C_46620 [BDI18860.1]; ANSO36C_38270 [BDI18025.1]; ANSO36C_50280 (fragment) [BDI19226.1]; ANSO36C_14840 [BDI15682.1]; ANSO36C_22040 [BDI16402.1]; ANSO36C_08230 [BDI15021.1]; ANSO36C_31620 (fragment) [BDI17360.1]; ANSO36C_13810 (fragment) [BDI15579.1]; ANSO36C_08250 (fragment) [BDI15023.1]; ANSO36C_03250 [BDI14523.1]; ANSO36C_06000 [BDI14798.1]; ANSO36C_08240 (fragment) [BDI15022.1]; ANSO36C_09060 [BDI15104.1]; ANSO36C_31630 (fragment) [BDI17361.1]; ANSO36C_27240 (fragment) [BDI16922.1]; ANSO36C_06610 [BDI14859.1]; ANSO36C_13820 (fragment) [BDI15580.1]; ANSO36C_03140 [BDI14512.1]; ANSO36C_31640 [BDI17362.1]; ANSO36C_14620 [BDI15660.1]; ANSO36C_12070 [BDI15405.1]; ANSO36C_03270 [BDI14525.1]; ANSO36C_09050 [BDI15103.1]; ANSO36C_31650 (fragment) [BDI17363.1]; ANSO36C_31700 [BDI17368.1]; ANSO36C_04960 [BDI14694.1]
GT4 (42): ANSO36C_52410 [BDI19439.1]; ANSO36C_38150 (fragment) [BDI18013.1]; ANSO36C_36140 [BDI17812.1]; ANSO36C_55720 [BDI19770.1]; ANSO36C_38160 (fragment) [BDI18014.1]; ANSO36C_54220 [BDI19620.1]; ANSO36C_37230 [BDI17921.1]; ANSO36C_33840 [BDI17582.1]; ANSO36C_61680 [BDI20366.1]; ANSO36C_34530 [BDI17651.1]; ANSO36C_37840 [BDI17982.1]; ANSO36C_58640 [BDI20062.1]; ANSO36C_54260 [BDI19624.1]; ANSO36C_36210 [BDI17819.1]; ANSO36C_55730 [BDI19771.1]; ANSO36C_58650 (Bme6) [BDI20063.1]; ANSO36C_20130 [BDI16211.1]; ANSO36C_01950 [BDI14393.1]; ANSO36C_21420 (fragment) [BDI16340.1]; ANSO36C_08280 (fragment) [BDI15026.1]; ANSO36C_05220 [BDI14720.1]; ANSO36C_07870 [BDI14985.1]; ANSO36C_19070 (fragment) [BDI16105.1]; ANSO36C_14770 [BDI15675.1]; ANSO36C_13290 [BDI15527.1]; ANSO36C_07920 (fragment) [BDI14990.1]; ANSO36C_03240 [BDI14522.1]; ANSO36C_03290 [BDI14527.1]; ANSO36C_21410 (fragment) [BDI16339.1]; ANSO36C_03190 [BDI14517.1]; ANSO36C_22010 [BDI16399.1]; ANSO36C_08220 (fragment) [BDI15020.1]; ANSO36C_03810 [BDI14579.1]; ANSO36C_19080 (fragment) [BDI16106.1]; ANSO36C_08210 (fragment) [BDI15019.1]; ANSO36C_03170 (fragment) [BDI14515.1]; ANSO36C_21430 [BDI16341.1]; ANSO36C_17010 [BDI15899.1]; ANSO36C_00340 [BDI14232.1]; ANSO36C_03260 [BDI14524.1]; ANSO36C_07850 [BDI14983.1]; ANSO36C_27220 [BDI16920.1]
GT4+GT4 (1): ANSO36C_08290 (fragment) [BDI15027.1]
GT5 (1): ANSO36C_23130 (GlgA) [BDI16511.1]
GT9 (1): ANSO36C_11300 [BDI15328.1]
GT14 (1): ANSO36C_06800 [BDI14878.1]
GT19 (1): ANSO36C_05130 (LpxB) [BDI14711.1]
GT26 (1): ANSO36C_39490 [BDI18147.1]
GT28 (2): ANSO36C_51860 (fragment) [BDI19384.1]; ANSO36C_51870 (fragment) [BDI19385.1]
GT35 (1): ANSO36C_14740 [BDI15672.1]
GT39 (2): ANSO36C_41230 (fragment) [BDI18321.1]; ANSO36C_41240 (fragment) [BDI18322.1]
GT41 (3): ANSO36C_64690 [BDI20667.1]; ANSO36C_60470 [BDI20245.1]; ANSO36C_06030 [BDI14801.1]
GT51 (4): ANSO36C_42100 [BDI18408.1]; ANSO36C_55400 (fragment) [BDI19738.1]; ANSO36C_23810 (fragment) [BDI16579.1]; ANSO36C_20940 [BDI16292.1]
GT83 (1): ANSO36C_42920 (fragment) [BDI18490.1]
GT119 (2): ANSO36C_41730 [BDI18371.1]; ANSO36C_20290 [BDI16227.1]
GT121 (1): ANSO36C_22980 [BDI16496.1]
GTnc (5): ANSO36C_50450 [BDI19243.1]; ANSO36C_58610 (fragment) [BDI20059.1]; ANSO36C_53960 [BDI19594.1]; ANSO36C_07880 [BDI14986.1]; ANSO36C_22020 [BDI16400.1]
PLnc (4): ANSO36C_54200 [BDI19618.1]; ANSO36C_22330 [BDI16431.1]; ANSO36C_21840 [BDI16382.1]; ANSO36C_16320 [BDI15830.1]
CE4 (3): ANSO36C_61730 [BDI20371.1]; ANSO36C_23870 [BDI16585.1]; ANSO36C_11080 (fragment) [BDI15306.1]
CE9 (1): ANSO36C_50070 [BDI19205.1]
CE11 (1): ANSO36C_05160 (LpxC) [BDI14714.1]
CBM20 (1): ANSO36C_19000 [BDI16098.1]
CBM48+GH13 (4): ANSO36C_46460 (GlgB) [BDI18844.1]; ANSO36C_59690 (GlgX) [BDI20167.1]; ANSO36C_13670 [BDI15565.1]; ANSO36C_03880 (fragment) [BDI14586.1]
CBM50 (2): ANSO36C_17700 [BDI15968.1]; ANSO36C_11250 [BDI15323.1]